EMBL GEMs Pseudoalteromonas spongiae UST010723 006: Threonine and Lysine Metabolism
Organism: Pseudoalteromonas spongiae UST010723 006
13 reactions and 20 genes.
The model file names no subsystems; reactions are grouped by the subsystem or pathway that their identifiers have in BiGG, VMH, KEGG or MetaCyc, so a group may be only a fragment of its pathway.

1. Aspartate kinase (ASPK), EC 2.7.2.4
   L-Aspartate + ATP <=> 4-Phospho-L-aspartate + ADP  (cytosol)
   Genes: WP_010559599.1 or WP_010559898.1 or WP_010560811.1 or WP_010562144.1

2. Aspartate-semialdehyde dehydrogenase (ASAD), EC 1.2.1.11
   L-Aspartate 4-semialdehyde + NADP+ + Phosphate <=> 4-Phospho-L-aspartate + H+ + NADPH  (cytosol)
   Genes: WP_010559193.1 or WP_010559655.1

3. L-allo-threonine dehydrogenase (ATHRDHr), EC 1.1.1.381
   L-Allo-threonine + NADP+ <=> L-2-Amino-3-oxobutanoate + H+ + NADPH  (cytosol)
   Genes: WP_010558669.1

4. Homoserine dehydrogenase (NADPH) (HSDy), EC 1.1.1.3
   L-Homoserine + NADP+ <=> L-Aspartate 4-semialdehyde + H+ + NADPH  (cytosol)
   Genes: WP_010560811.1 or WP_010562144.1

5. Dihydrodipicolinate synthase (DHDPS)
   L-Aspartate 4-semialdehyde + Pyruvate => 2,3-Dihydrodipicolinate + H+ + 2 H2O  (cytosol)
   Genes: WP_010559233.1 or WP_010561626.1

6. Dihydrodipicolinate reductase (NADPH) (DHDPRy), EC 1.3.1.26
   2,3-Dihydrodipicolinate + H+ + NADPH => NADP+ + 2,3,4,5-Tetrahydrodipicolinate  (cytosol)
   Genes: WP_010558846.1

7. Tetrahydrodipicolinate succinylase (THDPS), EC 2.3.1.117
   H2O + Succinyl-CoA + 2,3,4,5-Tetrahydrodipicolinate => CoA + N-Succinyl-2-L-amino-6-oxoheptanedioate  (cytosol)
   Genes: WP_010559689.1 or WP_010561137.1

8. Succinyldiaminopimelate transaminase (SDPTA), EC 2.6.1.17
   2-Oxoglutarate + N-Succinyl-LL-2,6-diaminoheptanedioate <=> L-Glutamate + N-Succinyl-2-L-amino-6-oxoheptanedioate  (cytosol)
   Genes: WP_010559223.1

9. Homoserine kinase (HSK), EC 2.7.1.39
   ATP + L-Homoserine => ADP + H+ + O-Phospho-L-homoserine  (cytosol)
   Genes: WP_010560810.1

10. Threonine synthase (THRS), EC 4.2.3.1
   H2O + O-Phospho-L-homoserine => Phosphate + L-Threonine  (cytosol)
   Genes: WP_010560809.1

11. Succinyl-diaminopimelate desuccinylase (SDPDS), EC 3.5.1.18
   H2O + N-Succinyl-LL-2,6-diaminoheptanedioate => LL-2,6-Diaminoheptanedioate + Succinate  (cytosol)
   Genes: WP_010559553.1 or WP_010560295.1

12. Diaminopimelate epimerase (DAPE), EC 5.1.1.7
   LL-2,6-Diaminoheptanedioate <=> Meso-2,6-Diaminoheptanedioate  (cytosol)
   Genes: WP_010562328.1

13. Diaminopimelate decarboxylase (DAPDC), EC 4.1.1.20
   Meso-2,6-Diaminoheptanedioate + H+ => CO2 + L-Lysine  (cytosol)
   Genes: WP_010561624.1 or WP_010562327.1

Genes: WP_010559193.1, WP_010559655.1, WP_010559599.1, WP_010559898.1, WP_010560811.1, WP_010562144.1, WP_010558669.1, WP_010561624.1, WP_010562327.1, WP_010562328.1, WP_010558846.1, WP_010559233.1, WP_010561626.1, WP_010560810.1, WP_010559553.1, WP_010560295.1, WP_010559223.1, WP_010559689.1, WP_010561137.1, WP_010560809.1